EMBL GEMs Kribbella flavida DSM 17836: Central Metabolism
Organism: Kribbella flavida DSM 17836
5 reactions and 9 genes.
The model file names no subsystems; reactions are grouped by the subsystem or pathway that their identifiers have in BiGG, VMH, KEGG or MetaCyc, so a group may be only a fragment of its pathway.

1. Gamma-hydroxybutyrate dehydrogenase (NADPH) (GHBDHy), EC 1.1.1.-, 1.1.1.
   H+ + NADPH + Succinic semialdehyde <-> Gamma-hydroxybutyrate + NADP+  (cytosol)
   Genes: WP_012923902.1

2. Isobutyryl-CoA mutase (IBTMr), EC 5.4.99.13
   Butanoyl-CoA <-> Isobutyryl-CoA  (cytosol)
   Genes: WP_012918925.1 and WP_012919002.1

3. Inositol 2-dehydrogenase (INS2D), EC 1.1.1.18
   Myo-Inositol + NAD+ -> H+ + NADH + 2-Inosose  (cytosol)
   Genes: WP_012919335.1 or WP_012919345.1 or WP_012921018.1

4. 3-oxoacid CoA-transferase (Succinyl-CoA: acetoacetate) (OCOAT1), EC 2.8.3.5
   Acetoacetate + Succinyl-CoA -> Acetoacetyl-CoA + Succinate  (cytosol)
   Genes: WP_012918116.1 and WP_012918117.1

5. Pyruvate,phosphate dikinase. (PPDK), EC 2.7.9.1
   ATP + Phosphate + Pyruvate -> AMP + H+ + Phosphoenolpyruvate + Diphosphate  (cytosol)
   Genes: WP_012920124.1